Organism: Cannabis sativa. Proteins placed by automatic annotation (unreviewed entries).

Sub-pathway: L-serine from 3-phospho-D-glycerate
Step 1 of 3: phosphoglycerate dehydrogenase (EC 1.1.1.95). Genes: G4B88_004284 (A0A7J6E9S2), G4B88_011340 (A0A7J6GHS0), LOC115711146 (A0A803NI39), evm.TU.01.311 (A0AB40EA45)
  (2R)-3-phosphoglycerate + NAD(+) = 3-phosphooxypyruvate + NADH + H(+) [RHEA:12641]
Step 2 of 3: phosphoserine transaminase (EC 2.6.1.52). Genes: G4B88_028636 (A0A7J6F1Y2), G4B88_006958 (A0A7J6FSV2), LOC115702620 (A0AB40E8A2)
  O-phospho-L-serine + 2-oxoglutarate = 3-phosphooxypyruvate + L-glutamate [RHEA:14329]
  4-(phosphooxy)-L-threonine + 2-oxoglutarate = (R)-3-hydroxy-2-oxo-4-phosphooxybutanoate + L-glutamate [RHEA:16573]
Step 3 of 3: phosphoserine phosphatase (EC 3.1.3.3). Genes: G4B88_001748 (A0A7J6I1X5), LOC115697846 (A0A803QG62)
  O-phospho-L-serine + H2O = L-serine + phosphate [RHEA:21208]

Pathway: L-serine biosynthesis (amino-acid biosynthesis) in Cannabis sativa.
